Ubiquinone and other terpenoid-quinone biosynthesis in Candidatus Azobacteroides pseudotrichonymphae genomovar. CFP2
Subsystem of KBase model GCF_000010645.1, a genome-scale metabolic model of Candidatus Azobacteroides pseudotrichonymphae genomovar. CFP2. It holds 8 reactions and 4 genes.
The model file names no subsystems; reactions are grouped by the subsystem or pathway that their identifiers have in BiGG, VMH, KEGG or MetaCyc, so a group may be only a fragment of its pathway.

reaction | equation | compartment | EC | gene rule | PMID
L-Tyrosine:2-oxoglutarate aminotransferase | 2-Oxoglutarate + L-Tyrosine <=> L-Glutamate + p-hydroxyphenylpyruvate | cytosol | 2.6.1.1, 2.6.1.5, 2.6.1.57 | (CFPG_RS02060 and CFPG_RS00975 and CFPG_RS02505) or CFPG_RS00975 or CFPG_RS00175 | -
all-trans-octaprenyl-diphosphate:4-hydroxybenzoate 3-octaprenyltransferase | 4-Hydroxybenzoate + Farnesylfarnesylgeraniol => PPi + H+ + 3-Octaprenyl-4-hydroxybenzoate | cytosol | 2.5.1.-, 2.5.1.39 | - | -
3-octaprenyl-4-hydroxybenzoate carboxy-lyase | H+ + 3-Octaprenyl-4-hydroxybenzoate => CO2 + 2-Octaprenylphenol | cytosol | 4.1.1.- | - | -
Chorismate hydroxymutase | Chorismate => Isochorismate | cytosol | 5.4.4.2, 5.4.99.6 | - | -
S-adenosyl-L-methionine:3-(all-trans-octaprenyl)benzene-1,2-diol 2-O-methyltransferase | S-Adenosyl-L-methionine + 2-Octaprenyl-6-hydroxyphenol => S-Adenosyl-homocysteine + H+ + 2-Octaprenyl-6-methoxyphenol | cytosol | 2.1.1.222 | - | -
(1R,6R)-6-hydroxy-2-succinylcyclohexa-2,4-diene-1-carboxylate hydrolyase (2-succinylbenzoate-forming) | SHCHC => H2O + Succinylbenzoate | cytosol | 4.2.1.113 | - | -
O-Succinylbenzoate:CoA ligase (AMP-forming) | ATP + CoA + Succinylbenzoate => PPi + AMP + H+ + Succinylbenzoyl-CoA | cytosol | 6.2.1.26 | - | -
O-Succinylbenzoyl-CoA 1,4-dihydroxy-2-naphthoate-lyase | Succinylbenzoyl-CoA => CoA + 1-4-Dihydroxy-2-naphthoate | cytosol | 4.1.3.36 | - | -